# Peptidoglycan biosynthesis - Bacillus atrophaeus
KEGG pathway bae00550
Organism: Bacillus atrophaeus (Prokaryotes > Bacteria > Bacilli > Bacillus)
Derived from the reference map by orthology, which does not show that the pathway is active here.
Class: Metabolism > Glycan biosynthesis and metabolism

Reactions
  UDP-N-acetyl-alpha-D-glucosamine => UDP-N-acetyl-3-(1-carboxyvinyl)-D-glucosamine. Phosphoenolpyruvate + UDP-N-acetyl-alpha-D-glucosamine <=> UDP-N-acetyl-3-(1-carboxyvinyl)-D-glucosamine + Orthophosphate (R00660, EC 2.5.1.7). Catalysed by UDP-N-acetylglucosamine 1-carboxyvinyltransferase: BATR1942_16340, BATR1942_16510.
  UDP-N-acetyl-3-(1-carboxyvinyl)-D-glucosamine => UDP-N-acetylmuramate. UDP-N-acetylmuramate + NAD+ <=> UDP-N-acetyl-3-(1-carboxyvinyl)-D-glucosamine + NADH + H+ (R03191, EC 1.3.1.98). Catalysed by UDP-N-acetylmuramate dehydrogenase: murB (BATR1942_05410).
  UDP-N-acetylmuramate => UDP-N-acetylmuramoyl-L-alanine. ATP + UDP-N-acetylmuramate + L-Alanine <=> ADP + Orthophosphate + UDP-N-acetylmuramoyl-L-alanine (R03193, EC 6.3.2.8). Catalysed by UDP-N-acetylmuramate--alanine ligase: murC (BATR1942_12705).
  UDP-N-acetylmuramoyl-L-alanine => UDP-N-acetylmuramoyl-L-alanyl-D-glutamate. ATP + UDP-N-acetylmuramoyl-L-alanine + D-Glutamate <=> ADP + Orthophosphate + UDP-N-acetylmuramoyl-L-alanyl-D-glutamate (R02783, EC 6.3.2.9). Catalysed by UDP-N-acetylmuramoylalanine--D-glutamate ligase: murD (BATR1942_05395).
  UDP-N-acetylmuramoyl-L-alanyl-gamma-D-glutamyl-L-lysine + D-Alanyl-D-alanine => UDPMurNAc(oyl-L-Ala-D-gamma-Glu-L-Lys-D-Ala-D-Ala). ATP + UDP-N-acetylmuramoyl-L-alanyl-gamma-D-glutamyl-L-lysine + D-Alanyl-D-alanine <=> ADP + Orthophosphate + UDPMurNAc(oyl-L-Ala-D-gamma-Glu-L-Lys-D-Ala-D-Ala) (R04573, EC 6.3.2.10). Catalysed by UDP-N-acetylmuramoyl-tripeptide--D-alanyl-D-alanine ligase: BATR1942_21020.
  UDPMurNAc(oyl-L-Ala-D-gamma-Glu-L-Lys-D-Ala-D-Ala) + di-trans,poly-cis-Undecaprenyl phosphate => MurAc(oyl-L-Ala-D-gamma-Glu-L-Lys-D-Ala-D-Ala)-diphospho-undecaprenol. UDPMurNAc(oyl-L-Ala-D-gamma-Glu-L-Lys-D-Ala-D-Ala) + di-trans,poly-cis-Undecaprenyl phosphate <=> UMP + MurAc(oyl-L-Ala-D-gamma-Glu-L-Lys-D-Ala-D-Ala)-diphospho-undecaprenol (R05629, EC 2.7.8.13). Catalysed by phospho-N-acetylmuramoyl-pentapeptide-transferase: mraY (BATR1942_05390).
  MurAc(oyl-L-Ala-D-gamma-Glu-L-Lys-D-Ala-D-Ala)-diphospho-undecaprenol => Undecaprenyl-diphospho-N-acetylmuramoyl-(N-acetylglucosamine)-L-alanyl-gamma-D-glutamyl-L-lysyl-D-alanyl-D-alanine. MurAc(oyl-L-Ala-D-gamma-Glu-L-Lys-D-Ala-D-Ala)-diphospho-undecaprenol + UDP-N-acetyl-alpha-D-glucosamine <=> Undecaprenyl-diphospho-N-acetylmuramoyl-(N-acetylglucosamine)-L-alanyl-gamma-D-glutamyl-L-lysyl-D-alanyl-D-alanine + UDP (R05662, EC 2.4.1.227). Catalysed by UDP-N-acetylglucosamine--N-acetylmuramyl-(pentapeptide) pyrophosphoryl-undecaprenol N-acetylglucosamine transferase: murG (BATR1942_05405).
  UDP-N-acetylmuramoyl-L-alanyl-D-glutamate => UDP-N-acetylmuramoyl-L-alanyl-gamma-D-glutamyl-meso-2,6-diaminopimelate. ATP + UDP-N-acetylmuramoyl-L-alanyl-D-glutamate + meso-2,6-Diaminoheptanedioate <=> ADP + Orthophosphate + UDP-N-acetylmuramoyl-L-alanyl-gamma-D-glutamyl-meso-2,6-diaminopimelate (R02788, EC 6.3.2.13). Catalysed by UDP-N-acetylmuramoyl-L-alanyl-D-glutamate--2,6-diaminopimelate ligase: murE (BATR1942_05380).
  UDP-N-acetylmuramoyl-L-alanyl-gamma-D-glutamyl-meso-2,6-diaminopimelate + D-Alanyl-D-alanine => UDP-N-acetylmuramoyl-L-alanyl-D-glutamyl-6-carboxy-L-lysyl-D-alanyl-D-alanine. ATP + UDP-N-acetylmuramoyl-L-alanyl-gamma-D-glutamyl-meso-2,6-diaminopimelate + D-Alanyl-D-alanine <=> ADP + Orthophosphate + UDP-N-acetylmuramoyl-L-alanyl-D-glutamyl-6-carboxy-L-lysyl-D-alanyl-D-alanine (R04617, EC 6.3.2.10). Catalysed by UDP-N-acetylmuramoyl-tripeptide--D-alanyl-D-alanine ligase: BATR1942_21020.
  UDP-N-acetylmuramoyl-L-alanyl-D-glutamyl-6-carboxy-L-lysyl-D-alanyl-D-alanine + di-trans,poly-cis-Undecaprenyl phosphate => Undecaprenyl-diphospho-N-acetylmuramoyl-L-alanyl-D-glutamyl-meso-2,6-diaminopimeloyl-D-alanyl-D-alanine. UDP-N-acetylmuramoyl-L-alanyl-D-glutamyl-6-carboxy-L-lysyl-D-alanyl-D-alanine + di-trans,poly-cis-Undecaprenyl phosphate <=> UMP + Undecaprenyl-diphospho-N-acetylmuramoyl-L-alanyl-D-glutamyl-meso-2,6-diaminopimeloyl-D-alanyl-D-alanine (R05630, EC 2.7.8.13). Catalysed by phospho-N-acetylmuramoyl-pentapeptide-transferase: mraY.
  Undecaprenyl-diphospho-N-acetylmuramoyl-L-alanyl-D-glutamyl-meso-2,6-diaminopimeloyl-D-alanyl-D-alanine => Undecaprenyl-diphospho-N-acetylmuramoyl-(N-acetylglucosamine)-L-alanyl-D-glutamyl-meso-2,6-diaminopimeloyl-D-alanyl-D-alanine. Undecaprenyl-diphospho-N-acetylmuramoyl-L-alanyl-D-glutamyl-meso-2,6-diaminopimeloyl-D-alanyl-D-alanine + UDP-N-acetyl-alpha-D-glucosamine <=> Undecaprenyl-diphospho-N-acetylmuramoyl-(N-acetylglucosamine)-L-alanyl-D-glutamyl-meso-2,6-diaminopimeloyl-D-alanyl-D-alanine + UDP (R05032, EC 2.4.1.227). Catalysed by UDP-N-acetylglucosamine--N-acetylmuramyl-(pentapeptide) pyrophosphoryl-undecaprenol N-acetylglucosamine transferase: murG.
  UDP-N-acetyl-3-(1-carboxyvinyl)-D-glucosamine => UDP-N-acetylmuramate. UDP-N-acetylmuramate + NADP+ <=> UDP-N-acetyl-3-(1-carboxyvinyl)-D-glucosamine + NADPH + H+ (R03192, EC 1.3.1.98). Catalysed by UDP-N-acetylmuramate dehydrogenase: murB.
  D-Alanine <=> D-Alanyl-D-alanine. ATP + 2 D-Alanine <=> ADP + Orthophosphate + D-Alanyl-D-alanine (R01150, EC 6.3.2.4). Catalysed by D-alanine-D-alanine ligase: ddl (BATR1942_21015).
  di-trans,poly-cis-Undecaprenol => di-trans,poly-cis-Undecaprenyl phosphate. ATP + di-trans,poly-cis-Undecaprenol <=> ADP + di-trans,poly-cis-Undecaprenyl phosphate (R05626, EC 2.7.1.66). Catalysed by undecaprenol kinase: BATR1942_10965.
  trans,trans-Farnesyl diphosphate => di-trans,poly-cis-Undecaprenyl diphosphate. trans,trans-Farnesyl diphosphate + 8 Isopentenyl diphosphate <=> di-trans,poly-cis-Undecaprenyl diphosphate + 8 Diphosphate (R06447, EC 2.5.1.31). Catalysed by undecaprenyl diphosphate synthase: BATR1942_06065.
  di-trans,poly-cis-Undecaprenyl diphosphate => di-trans,poly-cis-Undecaprenyl phosphate. di-trans,poly-cis-Undecaprenyl diphosphate + H2O <=> di-trans,poly-cis-Undecaprenyl phosphate + Orthophosphate (R05627, EC 3.6.1.27). Catalysed by undecaprenyl-diphosphatase: BATR1942_13395; undecaprenyl-diphosphatase: BATR1942_16185.

Other genes on the map
  BATR1942_09020: peptidoglycan glycosyltransferase (penicillin-binding proteins 1A and 1B) [K05366; EC 2.4.99.28, 3.4.16.4]
  BATR1942_02680: penicillin-binding protein 1 [K12555; EC 2.4.99.28, 3.4.16.4]
  BATR1942_13595: penicillin-binding protein 4 [K18770; EC 2.4.99.28, 3.4.16.4]
  BATR1942_16715: penicillin-binding protein [K21464; EC 2.4.99.28, 3.4.16.4]
  BATR1942_05370: penicillin-binding protein 2B [K08724]
  BATR1942_05375: penicillin-binding protein [K08384]
  BATR1942_10815: transpeptidase (penicillin-binding protein 2A) [K21465]
  BATR1942_04755: penicillin-binding enzyme for formation of rod-shaped peptidoglycan cell wall [K21466]
  BATR1942_18660: D-alanyl-D-alanine carboxypeptidase [K07258; EC 3.4.16.4]
  BATR1942_10020: D-alanyl-D-alanine carboxypeptidase [K07258; EC 3.4.16.4]
  BATR1942_09475: D-alanyl-D-alanine carboxypeptidase [K07258; EC 3.4.16.4]
  BATR1942_07230: D-alanyl-D-alanine carboxypeptidase [K07259; EC 3.4.16.4, 3.4.21.-]
  BATR1942_19480: hypothetical protein [K21469; EC 3.4.16.4]
  BATR1942_08505: YodJ [K07260; EC 3.4.17.14]
